Vesicle trafficking > endocytic trafficking > ubiquitylated cargo adaptation > cargo deubiquitination
Selaginella moellendorffii, MapMan bin assignment (PLAZA 5.0)

Identifier: 22.4.3.2
Parent bin: Vesicle trafficking > endocytic trafficking > ubiquitylated cargo adaptation
Child terms with annotated genes: Vesicle trafficking > endocytic trafficking > ubiquitylated cargo adaptation > cargo deubiquitination > deubiquitinase (AMSH) (2); Vesicle trafficking > endocytic trafficking > ubiquitylated cargo adaptation > cargo deubiquitination > deubiquitinase recruiting protein (BRO1) (1)

Vesicle trafficking > endocytic trafficking > ubiquitylated cargo adaptation > cargo deubiquitination > deubiquitinase (AMSH) (2):
- SMO328G0038
- SMO356G0165

Vesicle trafficking > endocytic trafficking > ubiquitylated cargo adaptation > cargo deubiquitination > deubiquitinase recruiting protein (BRO1) (1):
SMO141G0055
